Pathway: Tyrosine metabolism - Frankia alni
KEGG pathway fal00350
Organism: Frankia alni (Prokaryotes > Bacteria > Actinomycetota > Frankia)
Derived from the reference map by orthology, which does not show that the pathway is active here.
Class: Metabolism > Amino acid metabolism

[Reactions]
* L-Tyrosine <=> 3-(4-Hydroxyphenyl)pyruvate. L-Tyrosine + 2-Oxoglutarate <=> 3-(4-Hydroxyphenyl)pyruvate + L-Glutamate (R00734, EC 2.6.1.1, 2.6.1.9). Catalysed by aspartate aminotransferase: aspC (FRAAL1062); histidinol-phosphate aminotransferase: hisC (FRAAL5003).
* L-Tyrosine => 3,4-Dihydroxy-L-phenylalanine. L-Tyrosine + Oxygen <=> 3,4-Dihydroxy-L-phenylalanine + H2O (R00731, EC 1.14.18.1). Catalysed by tyrosinase: FRAAL0531.
* 5,6-Dihydroxyindole => Indole-5,6-quinone. 2 5,6-Dihydroxyindole + Oxygen <=> 2 Indole-5,6-quinone + 2 H2O (R04884, EC 1.14.18.1). Catalysed by tyrosinase: FRAAL0531.
* Maleylpyruvate <=> 3-Fumarylpyruvate (R03868, EC 5.2.1.4). Catalysed by maleylpyruvate isomerase: FRAAL6831.
* 3-Fumarylpyruvate => Pyruvate + Fumarate. 3-Fumarylpyruvate + H2O <=> Fumarate + Pyruvate (R01085, EC 3.7.1.5). Catalysed by acylpyruvate hydrolase: FRAAL6170.
* 4-Hydroxyphenylacetaldehyde => 4-Hydroxyphenylethanol. 4-Hydroxyphenylethanol + NAD+ <=> 4-Hydroxyphenylacetaldehyde + NADH + H+ (R04304, EC 1.1.1.90). Catalysed by aryl-alcohol dehydrogenase: xylB (FRAAL4756).
* L-Tyrosine => Dopaquinone. 3,4-Dihydroxy-L-phenylalanine + L-Tyrosine + Oxygen <=> Dopaquinone + 3,4-Dihydroxy-L-phenylalanine + H2O (R02078, EC 1.14.18.1). Catalysed by tyrosinase: FRAAL0531.
* 2-Hydroxyhepta-2,4-dienedioate => 2,4-Dihydroxyhept-2-enedioate. 2-Hydroxyhepta-2,4-dienedioate + H2O <=> 2,4-Dihydroxyhept-2-enedioate (R06897, EC 4.2.1.-). Catalysed by 2-oxo-hept-3-ene-1,7-dioate hydratase: FRAAL3409.
* 2,4-Dihydroxyhept-2-enedioate => Succinate semialdehyde. Succinate semialdehyde + Pyruvate <=> 2,4-Dihydroxyhept-2-enedioate (R01647, EC 4.1.2.52). Catalysed by 4-hydroxy-2-oxoheptanedioate aldolase: garL (FRAAL3410).
* Succinate semialdehyde => Succinate. Succinate semialdehyde + NAD+ + H2O <=> Succinate + NADH + H+ (R00713, EC 1.2.1.16). Catalysed by succinate-semialdehyde dehydrogenase / glutarate-semialdehyde dehydrogenase: gabD (FRAAL6362).
* Succinate semialdehyde => Succinate. Succinate semialdehyde + NADP+ + H2O <=> Succinate + NADPH + H+ (R00714, EC 1.2.1.16, 1.2.1.79). Catalysed by succinate-semialdehyde dehydrogenase / glutarate-semialdehyde dehydrogenase: gabD.
* 2-Oxohept-3-enedioate => 2,4-Dihydroxyhept-2-enedioate. 2-Oxohept-3-enedioate + H2O <=> 2,4-Dihydroxyhept-2-enedioate (R04132, EC 4.2.1.-). Catalysed by 2-oxo-hept-3-ene-1,7-dioate hydratase: FRAAL3409.
* 3,4-Dihydroxyphenylethyleneglycol <=> 3,4-Dihydroxymandelaldehyde. 3,4-Dihydroxyphenylethyleneglycol + NAD+ <=> 3,4-Dihydroxymandelaldehyde + NADH + H+ (R04880, EC 1.1.1.1). Catalysed by S-(hydroxymethyl)glutathione dehydrogenase / alcohol dehydrogenase: FRAAL5467; alcohol dehydrogenase, propanol-preferring: FRAAL0607, FRAAL1637, Putative oxidoreductase (FRAAL2487), FRAAL4033.
